Protein biosynthesis > aminoacyl-tRNA synthetase activities > aspartate-tRNA ligase
Cardamine hirsuta, MapMan bin assignment (PLAZA 5.0)

Identifier: 17.2.4
Parent bin: Protein biosynthesis > aminoacyl-tRNA synthetase activities

Genes assigned to this bin (3):
- CARHR239090
- CARHR112510
- CARHR241850
